One subsystem of AGORA2 Bacteroides uniformis ERR2221261, a genome-scale metabolic model of Bacteroides uniformis ERR2221261, version 2.01: 15 reactions and 1 gene.

1. Chorismate pyruvate lyase, EC 4.1.3.40
   chorismate → 4-hydroxybenzoate + Pyruvate  (cytosol)

2. Hydroxybenzoate octaprenyltransferase, EC 2.5.1.39
   4-hydroxybenzoate + all-trans-Octaprenyl diphosphate → 3-Octaprenyl-4-hydroxybenzoate + Diphosphate  (cytosol)

3. Octaprenyl-hydroxybenzoate decarboxylase, EC 4.1.1.-
   3-Octaprenyl-4-hydroxybenzoate + H+ → 2-Octaprenylphenol + CO2  (cytosol)

4. 2-Octaprenylphenol hydroxylase (anaerobic)
   2-Octaprenylphenol + 2 ATP + 3 H2O + NAD+ → 2-Octaprenyl-6-hydroxyphenol + 2 ADP + 3 H+ + NADH + 2 phosphate  (cytosol)

5. 2-octaprenyl-6-hydroxyphenol methylase, EC 2.1.1.222, 2.1.1.64
   2-Octaprenyl-6-hydroxyphenol + S-Adenosyl-L-methionine → 2-Octaprenyl-6-methoxyphenol + S-Adenosyl-L-homocysteine + H+  (cytosol)

6. 2-octaprenyl-6-methoxyphenol hydroxylase (anaerobic), EC 1.14.13.-
   2-Octaprenyl-6-methoxyphenol + 2 ATP + 3 H2O + NAD+ → 2-Octaprenyl-6-methoxy-1,4-benzoquinol + 2 ADP + 3 H+ + NADH + 2 phosphate  (cytosol)

7. 2-Octaprenyl-6-methoxy-benzoquinol methylase, EC 2.1.1.201
   2-Octaprenyl-6-methoxy-1,4-benzoquinol + S-Adenosyl-L-methionine → 2-Octaprenyl-3-methyl-6-methoxy- 1,4-benzoquinol + S-Adenosyl-L-homocysteine + H+  (cytosol)

8. 2-Octaprenyl-3-methyl-6-methoxy-1,4-benzoquinol hydroxylase (anaerobic), EC 1.14.13.-
   2-Octaprenyl-3-methyl-6-methoxy- 1,4-benzoquinol + 2 ATP + 3 H2O + NAD+ → 2-Octaprenyl-3-methyl-5-hydroxy-6-methoxy-1,4-benzoquinol + 2 ADP + 3 H+ + NADH + 2 phosphate  (cytosol)

9. 3-Dimethylubiquinonol 3-methyltransferase, EC 2.1.1.64
   2-Octaprenyl-3-methyl-5-hydroxy-6-methoxy-1,4-benzoquinol + S-Adenosyl-L-methionine → S-Adenosyl-L-homocysteine + H+ + Ubiquinol-8  (cytosol)

10. S-adenosylmethione:2-demthylmenaquinone methyltransferase (menaquinone 7), reversed, EC 2.1.1.163
   S-Adenosyl-L-homocysteine + H+ + Menaquinone 7 → 2-Demethylmenaquinone 7 + S-Adenosyl-L-methionine  (cytosol)

11. 1,4-dihydroxy-2-naphthoate polyprenyltransferase, EC 2.5.1.74
   2-Demethylmenaquinone 7 + CO2 + NADH + Diphosphate → 1,4-Dihydroxy-2-naphthoate + all-trans-Heptaprenyl diphosphate + NAD+  (cytosol)

12. 1,4-dihydroxy-2-naphthoate octaprenyltransferase, EC 2.5.1.74
   1,4-Dihydroxy-2-naphthoate + H+ + all-trans-Octaprenyl diphosphate → 2-Demethylmenaquinol 8 + CO2 + Diphosphate  (cytosol)

13. S-adenosylmethione:2-demthylmenaquinole methyltransferase (menaquinone 8), EC 2.1.1.163
   2-Demethylmenaquinol 8 + S-Adenosyl-L-methionine → S-Adenosyl-L-homocysteine + H+ + Menaquinol 8  (cytosol)

14. 2-heptaprenyl-1,4-naphthoquinone methyltransferase (EC 2.1.1.163), EC 2.1.1.-
   S-Adenosyl-L-methionine + Demethylphylloquinone ⇌ S-Adenosyl-L-homocysteine + H+ + phylloquinone  (cytosol)
   Genes: ERR2221261.contigs.RAST.CDS.2451

15. S-adenosylmethione:2-demthylmenaquinone methyltransferase (menaquinone 8)
   2-Demethylmenaquinone 8 + S-Adenosyl-L-methionine → S-Adenosyl-L-homocysteine + H+ + Menaquinone 8  (cytosol)
   Genes: ERR2221261.contigs.RAST.CDS.2451

Subsystem: Ubiquinone and other terpenoid-quinone biosynthesis